Beta oxidation of poly-unsaturated fatty acids (mitochondrial) in Haemonchus contortus
Subsystem of Haecon_GEMv09 (haecon-GEM), a genome-scale metabolic model of Haemonchus contortus. It holds 22 reactions and 11 genes.

reaction | equation | compartment | EC | gene rule | PMID
MAR01174 | 3-oxo-10(R)-hydroxy-octadeca-(6E,8E,12Z)-trienoate + CoA => 8(R)-hydroxy-hexadeca-(4E,6E,10Z)-trienoate + acetyl-CoA | mitochondria | 2.3.1.16, 1.1.1.211 | V3C99_000507 and V3C99_002456 and V3C99_005832 | -
MAR01175 | 8(R)-hydroxy-hexadeca-(4E,6E,10Z)-trienoate + O2 => 8(R)-hydroxy-hexadeca-(2E,4E,6E,10Z)-tetraenoate + H2O2 | mitochondria | 1.3.3.6 | V3C99_007326 or V3C99_009513 or V3C99_009514 | -
MAR01176 | 8(R)-hydroxy-hexadeca-(2E,4E,6E,10Z)-tetraenoate + H+ + NADPH => 8(R)-hydroxy-hexadeca-(2E,6E,10Z)-trienoate + NADP+ | mitochondria | 1.3.1.34 | V3C99_011015 | -
MAR01177 | 8(R)-hydroxy-hexadeca-(2E,6E,10Z)-trienoate + H2O => 3(S),8(R)-dihydroxy-(6E,10Z)-hexadecadienoate | mitochondria | 4.2.1.17 | V3C99_004001 and V3C99_005832 and V3C99_013974 | -
MAR01178 | 3(S),8(R)-dihydroxy-(6E,10Z)-hexadecadienoate + NAD+ => 3-oxo-8(R)-hydroxy-hexadeca-(6E,10Z)-dienoate + H+ + NADH | mitochondria | 1.1.1.35, 1.1.1.211 | V3C99_005832 and V3C99_009075 and V3C99_018939 | -
MAR01179 | 3-oxo-8(R)-hydroxy-hexadeca-(6E,10Z)-dienoate + CoA => 6(R)-hydroxy-tetradeca-(4E,8Z)-dienoate + acetyl-CoA | mitochondria | 2.3.1.16, 1.1.1.211 | V3C99_000507 and V3C99_002456 and V3C99_005832 | -
MAR01180 | 6(R)-hydroxy-tetradeca-(4E,8Z)-dienoate + O2 => 6(R)-hydroxy-tetradeca-(2E,4E,8Z)-trienoate + H2O2 | mitochondria | 1.3.3.6 | V3C99_007326 or V3C99_009513 or V3C99_009514 | -
MAR01181 | 6(R)-hydroxy-tetradeca-(2E,4E,8Z)-trienoate + H+ + NADPH <=> 6(R)-hydroxy-tetradeca-(2E,8Z)-dienoate + NADP+ | mitochondria | 1.3.1.34 | V3C99_011015 | -
MAR01182 | 6(R)-hydroxy-tetradeca-(2E,8Z)-dienoate + H2O => 3(S),6(R)-dihydroxy-tetradec-(8Z)-enoate | mitochondria | 4.2.1.17 | V3C99_004001 and V3C99_005832 and V3C99_013974 | -
MAR01183 | 3(S),6(R)-dihydroxy-tetradec-(8Z)-enoate + NAD+ => 3-oxo-6(R)-hydroxy-tetradec-8-cis-enoate + H+ + NADH | mitochondria | 1.1.1.35, 1.1.1.211 | V3C99_005832 and V3C99_009075 and V3C99_018939 | -
MAR01184 | 3-oxo-6(R)-hydroxy-tetradec-8-cis-enoate + CoA => 4(R)-hydroxy-dodec-(6Z)-enoate + acetyl-CoA | mitochondria | 2.3.1.16, 1.1.1.211 | V3C99_000507 and V3C99_002456 and V3C99_005832 | -
MAR01221 | 3-oxo-8(S)-hydroxy-hexadeca-(6E,10Z)-dienoate + CoA <=> 6(S)-hydroxy-tetradeca-(4E,8Z)-dienoate + acetyl-CoA | mitochondria | 2.3.1.16, 1.1.1.211 | V3C99_000507 and V3C99_002456 and V3C99_005832 | -
MAR01223 | 6(S)-hydroxy-tetradeca-(4E,8Z)-dienoate + O2 => 6(S)-hydroxy-tetradeca-(2E,4E,8Z)-trienoate + H2O2 | mitochondria | 1.3.3.6 | V3C99_007326 or V3C99_009513 or V3C99_009514 | -
MAR01222 | 6(S)-hydroxy-tetradeca-(2E,4E,8Z)-trienoate + H+ + NADPH <=> 6(S)-hydroxy-tetradeca-(2E,8Z)-dienoate + NADP+ | mitochondria | 1.3.1.34 | V3C99_011015 | -
MAR01224 | 6(S)-hydroxy-tetradeca-(2E,8Z)-dienoate + H2O => 3(S),6(S)-dihydroxy-tetradec-(8Z)-enoate | mitochondria | 4.2.1.17 | V3C99_004001 and V3C99_005832 and V3C99_013974 | -
MAR01225 | 3(S),6(S)-dihydroxy-tetradec-(8Z)-enoate + NAD+ => 3-oxo-6(S)-hydroxy-tetradec-(8Z)-enoate + H+ + NADH | mitochondria | 1.1.1.35, 1.1.1.211 | V3C99_005832 and V3C99_009075 and V3C99_018939 | -
MAR01226 | 3-oxo-6(S)-hydroxy-tetradec-(8Z)-enoate + CoA => 4(S)-hydroxy-dodec-(6Z)-enoate + acetyl-CoA | mitochondria | 2.3.1.16, 1.1.1.211 | V3C99_000507 and V3C99_002456 and V3C99_005832 | -
MAR01216 | 3-oxo-10(S)-hydroxy-octadeca-(6E,8E,12Z)-trienoate + CoA => 8(S)-hydroxy-hexadeca-(4E,6E,10Z)-trienoate + acetyl-CoA | mitochondria | 2.3.1.16, 1.1.1.211 | V3C99_000507 and V3C99_002456 and V3C99_005832 | -
MAR01217 | 8(S)-hydroxy-hexadeca-(4E,6E,10Z)-trienoate + O2 => 8(S)-hydroxy-hexadeca-(2E,4E,6E,10Z)-tetraenoate + H2O2 | mitochondria | 1.3.3.6 | V3C99_007326 or V3C99_009513 or V3C99_009514 | -
MAR01218 | 8(S)-hydroxy-hexadeca-(2E,4E,6E,10Z)-tetraenoate + H+ + NADPH => 8(S)-hydroxy-hexadeca-(2E,6E,10Z)-trienoate + NADP+ | mitochondria | 1.3.1.34 | V3C99_011015 | -
MAR01219 | 3(S),8(S)-dihydroxy-(6E,10Z)-hexadecadienoate <=> 8(S)-hydroxy-hexadeca-(2E,6E,10Z)-trienoate + H2O | mitochondria | 4.2.1.17 | V3C99_004001 and V3C99_005832 and V3C99_013974 | -
MAR01220 | 3(S),8(S)-dihydroxy-(6E,10Z)-hexadecadienoate + NAD+ <=> 3-oxo-8(S)-hydroxy-hexadeca-(6E,10Z)-dienoate + H+ + NADH | mitochondria | 1.1.1.35, 1.1.1.211 | V3C99_005832 and V3C99_009075 and V3C99_018939 | -